A KEGG organism pathway
Organism: Clavibacter capsici (Prokaryotes > Bacteria > Actinomycetota > Clavibacter)
The steps and any description are KEGG's general ones. This genome's genes are matched to them by orthology.

Reaction sequence 1 (genes listed for only part of it):
Step 1: Acetyl-CoA <=> Malonyl-CoA. ATP + Acetyl-CoA + HCO3- <=> ADP + Orthophosphate + Malonyl-CoA (R00742, EC 6.4.1.2). Catalysed by acetyl-CoA/propionyl-CoA/long-chain acyl-CoA carboxylase, biotin carboxylase, biotin carboxyl carrier protein: AES38_04500.
Step 2: Malonyl-CoA => Malonyl-[acyl-carrier protein]. Malonyl-CoA + Acyl-carrier protein <=> CoA + Malonyl-[acyl-carrier protein] (R01626, EC 2.3.1.39). Catalysed by [acyl-carrier-protein] S-malonyltransferase: AES38_07795.
Step 3: From the substrate of step 1: Acetyl-CoA => Acetyl-[acyl-carrier protein]. Reaction R01624. No gene is listed for this step.
Step 4: Acetyl-[acyl-carrier protein] + Malonyl-[acyl-carrier protein] => Acetoacetyl-[acp]. Acetyl-[acyl-carrier protein] + Malonyl-[acyl-carrier protein] <=> Acetoacetyl-[acp] + CO2 + Acyl-carrier protein (R04355, EC 2.3.1.179). Catalysed by 3-oxoacyl-[acyl-carrier-protein] synthase II: AES38_07780.
- Alternative to steps 3-4: Acetyl-CoA + Malonyl-[acyl-carrier protein] => Acetoacetyl-[acp]. Acetyl-CoA + Malonyl-[acyl-carrier protein] <=> Acetoacetyl-[acp] + CoA + CO2 (R10707, EC 2.3.1.180). Catalysed by 3-oxoacyl-[acyl-carrier-protein] synthase III: AES38_07790.

Further reactions:
- Acetoacetyl-[acp] <=> (3R)-3-Hydroxybutanoyl-[acyl-carrier protein]. (3R)-3-Hydroxybutanoyl-[acyl-carrier protein] + NADP+ <=> Acetoacetyl-[acp] + NADPH + H+ (R04533, EC 1.1.1.100). Catalysed by 3-oxoacyl-[acyl-carrier protein] reductase: AES38_01715, AES38_05300, AES38_05305, AES38_08700.
- Butyryl-[acp] + Malonyl-[acyl-carrier protein] => 3-Oxohexanoyl-[acp]. Butyryl-[acp] + Malonyl-[acyl-carrier protein] <=> 3-Oxohexanoyl-[acp] + CO2 + Acyl-carrier protein (R04952, EC 2.3.1.179). Catalysed by 3-oxoacyl-[acyl-carrier-protein] synthase II: AES38_07780.
- 3-Oxohexanoyl-[acp] <=> (3R)-3-Hydroxyhexanoyl-[acyl-carrier protein]. (3R)-3-Hydroxyhexanoyl-[acyl-carrier protein] + NADP+ <=> 3-Oxohexanoyl-[acp] + NADPH + H+ (R04953, EC 1.1.1.100). Catalysed by 3-oxoacyl-[acyl-carrier protein] reductase: AES38_01715, AES38_05300, AES38_05305, AES38_08700.
- Hexanoyl-[acp] + Malonyl-[acyl-carrier protein] => 3-Oxooctanoyl-[acp]. Hexanoyl-[acp] + Malonyl-[acyl-carrier protein] <=> 3-Oxooctanoyl-[acp] + CO2 + Acyl-carrier protein (R04957, EC 2.3.1.179). Catalysed by 3-oxoacyl-[acyl-carrier-protein] synthase II: AES38_07780.
- 3-Oxooctanoyl-[acp] <=> (3R)-3-Hydroxyoctanoyl-[acyl-carrier protein]. (3R)-3-Hydroxyoctanoyl-[acyl-carrier protein] + NADP+ <=> 3-Oxooctanoyl-[acp] + NADPH + H+ (R04536, EC 1.1.1.100). Catalysed by 3-oxoacyl-[acyl-carrier protein] reductase: AES38_01715, AES38_05300, AES38_05305, AES38_08700.
- Octanoyl-[acp] + Malonyl-[acyl-carrier protein] => 3-Oxodecanoyl-[acp]. Octanoyl-[acp] + Malonyl-[acyl-carrier protein] <=> 3-Oxodecanoyl-[acp] + CO2 + Acyl-carrier protein (R04960, EC 2.3.1.179). Catalysed by 3-oxoacyl-[acyl-carrier-protein] synthase II: AES38_07780.
- 3-Oxodecanoyl-[acp] <=> (3R)-3-Hydroxydecanoyl-[acyl-carrier protein]. (3R)-3-Hydroxydecanoyl-[acyl-carrier protein] + NADP+ <=> 3-Oxodecanoyl-[acp] + NADPH (R04534, EC 1.1.1.100). Catalysed by 3-oxoacyl-[acyl-carrier protein] reductase: AES38_01715, AES38_05300, AES38_05305, AES38_08700.
- Decanoyl-[acp] + Malonyl-[acyl-carrier protein] => 3-Oxododecanoyl-[acp]. Decanoyl-[acp] + Malonyl-[acyl-carrier protein] <=> 3-Oxododecanoyl-[acp] + CO2 + Acyl-carrier protein (R04963, EC 2.3.1.179). Catalysed by 3-oxoacyl-[acyl-carrier-protein] synthase II: AES38_07780.
- 3-Oxododecanoyl-[acp] <=> (3R)-3-Hydroxydodecanoyl-[acyl-carrier protein]. (3R)-3-Hydroxydodecanoyl-[acyl-carrier protein] + NADP+ <=> 3-Oxododecanoyl-[acp] + NADPH + H+ (R04964, EC 1.1.1.100). Catalysed by 3-oxoacyl-[acyl-carrier protein] reductase: AES38_01715, AES38_05300, AES38_05305, AES38_08700.
- Dodecanoyl-[acyl-carrier protein] + Malonyl-[acyl-carrier protein] => 3-Oxotetradecanoyl-[acp]. Dodecanoyl-[acyl-carrier protein] + Malonyl-[acyl-carrier protein] <=> 3-Oxotetradecanoyl-[acp] + CO2 + Acyl-carrier protein (R04726, EC 2.3.1.179). Catalysed by 3-oxoacyl-[acyl-carrier-protein] synthase II: AES38_07780.
- 3-Oxotetradecanoyl-[acp] <=> (3R)-3-Hydroxytetradecanoyl-[acyl-carrier protein]. (3R)-3-Hydroxytetradecanoyl-[acyl-carrier protein] + NADP+ <=> 3-Oxotetradecanoyl-[acp] + NADPH + H+ (R04566, EC 1.1.1.100). Catalysed by 3-oxoacyl-[acyl-carrier protein] reductase: AES38_01715, AES38_05300, AES38_05305, AES38_08700.
- Tetradecanoyl-[acp] + Malonyl-[acyl-carrier protein] => 3-Oxohexadecanoyl-[acp]. Tetradecanoyl-[acp] + Malonyl-[acyl-carrier protein] <=> 3-Oxohexadecanoyl-[acp] + CO2 + Acyl-carrier protein (R04968, EC 2.3.1.179). Catalysed by 3-oxoacyl-[acyl-carrier-protein] synthase II: AES38_07780.
- 3-Oxohexadecanoyl-[acp] <=> (3R)-3-Hydroxypalmitoyl-[acyl-carrier protein]. (3R)-3-Hydroxypalmitoyl-[acyl-carrier protein] + NADP+ <=> 3-Oxohexadecanoyl-[acp] + NADPH + H+ (R04543, EC 1.1.1.100). Catalysed by 3-oxoacyl-[acyl-carrier protein] reductase: AES38_01715, AES38_05300, AES38_05305, AES38_08700.
- Hexadecanoic acid => Palmitoyl-CoA. ATP + Hexadecanoic acid + CoA <=> AMP + Palmitoyl-CoA + Diphosphate (R01280, EC 6.2.1.3). Catalysed by long-chain-fatty-acid---CoA ligase: AES38_06685, AES38_06705, AES38_09135, AES38_11680.
- Acyl-[acyl-carrier protein] + Malonyl-[acyl-carrier protein] => 3-Oxoacyl-[acyl-carrier protein]. Acyl-[acyl-carrier protein] + Malonyl-[acyl-carrier protein] <=> 3-Oxoacyl-[acyl-carrier protein] + CO2 + Acyl-carrier protein (R02768, EC 2.3.1.179). Catalysed by 3-oxoacyl-[acyl-carrier-protein] synthase II: AES38_07780.
- 3-Oxoacyl-[acyl-carrier protein] <=> (3R)-3-Hydroxyacyl-[acyl-carrier protein]. (3R)-3-Hydroxyacyl-[acyl-carrier protein] + NADP+ <=> 3-Oxoacyl-[acyl-carrier protein] + NADPH + H+ (R02767, EC 1.1.1.100). Catalysed by 3-oxoacyl-[acyl-carrier protein] reductase: AES38_01715, AES38_05300, AES38_05305, AES38_08700.
- Hexadecanoyl-[acp] + Malonyl-[acyl-carrier protein] => 3-Oxostearoyl-[acp]. Hexadecanoyl-[acp] + Malonyl-[acyl-carrier protein] <=> 3-Oxostearoyl-[acp] + Acyl-carrier protein + CO2 (R07762, EC 2.3.1.179). Catalysed by 3-oxoacyl-[acyl-carrier-protein] synthase II: AES38_07780.
- 3-Oxostearoyl-[acp] <=> (3R)-3-Hydroxyoctadecanoyl-[acyl-carrier protein]. 3-Oxostearoyl-[acp] + NADPH + H+ <=> (3R)-3-Hydroxyoctadecanoyl-[acyl-carrier protein] + NADP+ (R07763, EC 1.1.1.100). Catalysed by 3-oxoacyl-[acyl-carrier protein] reductase: AES38_01715, AES38_05300, AES38_05305, AES38_08700.
- Long-chain fatty acid => Long-chain acyl-CoA. ATP + Long-chain fatty acid + CoA <=> AMP + Diphosphate + Long-chain acyl-CoA (R00390, EC 6.2.1.3). Catalysed by long-chain-fatty-acid---CoA ligase: AES38_06685, AES38_06705, AES38_09135, AES38_11680.

Other genes on the map:
- AES38_07785: acyl carrier protein [K02078]

The pathway described above: Fatty acid biosynthesis - Clavibacter capsici
KEGG pathway ccap00061
Class: Metabolism > Lipid metabolism

Modules complete in this genome:
- beta-Oxidation, acyl-CoA synthesis (M00086)
